Guanine degradation in Pseudosulfitobacter pseudonitzschiae

Class: Purine metabolism. Proteins placed by automatic annotation (unreviewed entries).

Sub-pathway: xanthine from guanine
Step 1 of 1: guanine deaminase (EC 3.5.4.3). Genes: SUH3_05690 (A0A073JAF2), SUH3_04445 (A0A073JKM0), guaD (SULPSESMR1_00632, A0A221JXK9), guaD (SULPSESMR1_04887, A0A221K6T8)
  guanine + H2O + H(+) = xanthine + NH4(+) [RHEA:14665]
